Organism: Triticum dicoccoides
Source: MapMan bin assignment (PLAZA 5.0)

Genes assigned to this bin (22):
- LOC119275999 (NAD(P)-specific glutamate dehydrogenase-like)
- LOC119301960 (uncharacterized LOC119301960)
- LOC119303507 (glutamate dehydrogenase 1, mitochondrial)
- LOC119312163 (glutamate dehydrogenase 1, mitochondrial-like)
- TRIDC1BG027300
- TRIDC2AG056360
- TRIDC2BG016760
- TRIDC2BG059380
- TRIDC3AG029840
- TRIDC3AG059810
- TRIDC3AG059820
- TRIDC3BG027510
- TRIDC5AG000930
- TRIDC5AG039830
- TRIDC6AG023420
- TRIDC6AG046190
- TRIDC6AG053800
- TRIDC7AG055310
- TRIDC7AG064410
- TRIDC7BG026150
- TRIDC7BG054210
- TRIDC7BG054220

MapMan bin: Nutrient uptake > nitrogen assimilation > glutamate deamination > glutamate dehydrogenase
Identifier: 25.1.5.1
Parent bin: Nutrient uptake > nitrogen assimilation > glutamate deamination
